Ligand: EXPA7
Organism: Oryza sativa Japonica Group
Protein name: Expansin-A7

Receptors in cell-cell communication lists:
- Os04g0647900: listed by PlantPhoneDB; from orthologs
- Os12g0207300: listed by PlantPhoneDB; from orthologs
- Q7XTW0: listed by PlantPhoneDB; from orthologs
- Q7XTW2: listed by PlantPhoneDB; from orthologs